Formaldehyde degradation in Billgrantia pellis

Class: One-carbon metabolism. Proteins placed by automatic annotation (unreviewed entries).

Sub-pathway: formate from formaldehyde (glutathione route)
Step 1 of 3: S-(hydroxymethyl)glutathione synthase (EC 4.4.1.22). Genes: gfa (F0A17_19670, A0A7V7FWE6)
  S-(hydroxymethyl)glutathione = glutathione + formaldehyde [RHEA:22488]
